Biotin metabolism - Silurus meridionalis (southern catfish)
KEGG pathway smeo00780
Organism: Silurus meridionalis (southern catfish) (Eukaryotes > Animals > Fishes > Siluriformes)
Projected from a reference pathway through KEGG orthologs, so not all of it need apply to this organism.
Class: Metabolism > Metabolism of cofactors and vitamins

[Reactions]
Malonyl-[acp] methyl ester => 3-Ketoglutaryl-[acp] methyl ester. Malonyl-[acp] methyl ester + Malonyl-[acyl-carrier protein] <=> 3-Ketoglutaryl-[acp] methyl ester + CO2 + Acyl-carrier protein (R10115, EC 2.3.1.179). Catalysed by 3-oxoacyl-[acyl-carrier-protein] synthase II: oxsm (124376073).
Glutaryl-[acp] methyl ester => 3-Ketopimeloyl-[acp] methyl ester. Glutaryl-[acp] methyl ester + Malonyl-[acyl-carrier protein] <=> 3-Ketopimeloyl-[acp] methyl ester + CO2 + Acyl-carrier protein (R10119, EC 2.3.1.179). Catalysed by 3-oxoacyl-[acyl-carrier-protein] synthase II: oxsm.
Biotin => Biotinyl-5'-AMP. ATP + Biotin <=> Diphosphate + Biotinyl-5'-AMP (R01074, EC 6.3.4.10, 6.3.4.11, 6.3.4.15, 6.3.4.9). Catalysed by biotin---protein ligase: hlcs (124393475).
Biotinyl-5'-AMP => Holo-[carboxylase]. Biotinyl-5'-AMP + Apo-[carboxylase] <=> AMP + Holo-[carboxylase] (R05145, EC 6.3.4.10, 6.3.4.11, 6.3.4.15, 6.3.4.9). Catalysed by biotin---protein ligase: hlcs.
Biocytin => L-Lysine + Biotin. Biocytin + H2O <=> Biotin + L-Lysine (R01077, EC 3.5.1.12). Catalysed by biotinidase: btd (124375894).
